Cellular respiration > oxidative phosphorylation > ATP synthase complex > peripheral MF1 subcomplex > subunit gamma
Vanilla planifolia, MapMan bin assignment (PLAZA 5.0)

Identifier: 2.4.6.2.3
Parent bin: Cellular respiration > oxidative phosphorylation > ATP synthase complex > peripheral MF1 subcomplex

Genes assigned to this bin (1):
- HPP92_009478
